Organism: Kalanchoe laxiflora
Source: KlaxifloraCyc enzyme list, placed on PMN pathways by enzyme name (computationally predicted pathway/genome database)

Steps:
1. feruloyl-CoA + 16-hydroxypalmitate => coenzyme A + 16-feruloyloxypalmitate (EC 2.3.1.188)
   enzyme: omega-hydroxypalmitate O-feruloyl transferase, encoded by Kalax.0902s0002, Kalax.0410s0019, Kalax.0810s0014, Kalax.0009s0115, Kalax.0016s0195, Kalax.0345s0035, Kalax.0155s0015, Kalax.0226s0029, Kalax.0279s0033, Kalax.0432s0003, Kalax.0949s0007, Kalax.0476s0012, Kalax.0347s0007

Genes (13): Kalax.0902s0002, Kalax.0410s0019, Kalax.0810s0014, Kalax.0009s0115, Kalax.0016s0195, Kalax.0345s0035, Kalax.0155s0015, Kalax.0226s0029, Kalax.0279s0033, Kalax.0432s0003, Kalax.0949s0007, Kalax.0476s0012, Kalax.0347s0007

Pathway name: esterified suberin biosynthesis

Identifier: PWY-7120
Pathway class: Metabolic Clusters; Plant Cell Structures
Linked pathways: 16-hydroxypalmitate -> suberin monomers biosynthesis
Evidence in the reference record: experimental
References: PMID 19759341, 19846769, 17259262

Summary (from the reference record of this pathway):
Suberin is a polymeric plant cell wall constituent mainly found in the epidermal tissues of underground plant parts. Suberin consists of two domains, a polyaromatic and a polyaliphatic domain. The polyaromatics are predominately located within the primary cell wall, and the polyaliphatics are located between the primary cell wall and the plasmalemma. The two domains are supposed to be cross-linked. Esterification of the different aliphatic monomers to the aromatic components and glycerol may be an important means of achieving the cross-linking that is required to form a protective hydrophobic polymeric matrix [PMID 19846769].
